Organism: Carica papaya
Source: MapMan bin assignment (PLAZA 5.0)

Genes assigned to this bin (1):
- Cpa.g.sc115.43

MapMan bin: Lipid metabolism > glycerolipid biosynthesis > phosphatidylethanolamine > CDP-ethanolamine pathway > CTP:phosphorylethanolamine cytidylyltransferase
Identifier: 5.2.4.1.3
Parent bin: Lipid metabolism > glycerolipid biosynthesis > phosphatidylethanolamine > CDP-ethanolamine pathway
